Methane metabolism in Microbacterium laevaniformans
Subsystem of 36807.3 (emmamglass/ProbioticsAndWomensHealth), a genome-scale metabolic model of Microbacterium laevaniformans. It holds 9 reactions and 8 genes.
The model file names no subsystems; reactions are grouped by the subsystem or pathway that their identifiers have in BiGG, VMH, KEGG or MetaCyc, so a group may be only a fragment of its pathway.
The model names genes by KEGG entries, such as mhi:Mhar_0798. These are probably homologs, not this organism's own genes.

reaction | equation | compartment | EC | gene rule | PMID
rxn07849 | Formylmethanofuran + H2O <-> Formate + Methanofuran | cytosol | 1.2.99.5 | mhi:Mhar_0798 | -
L-glutamate:coenzyme F420-0 ligase (GDP-forming) | 10-[(2S,3S,4R)-5-{[(1S)-1-carboxylatoethyl phosphonato]oxy}-2,3,4-trihydroxypentyl]-8-hydroxy- 2,4-dioxo-2H,3H,4H,10H-pyrimido[4,5-b]quinolin-3-ide + L-Glutamate + GTP -> Coenzyme F420-1 + Phosphate + GDP + H+ | cytosol | 6.3.2.31 | rub:GBA63_07130 | -
L-glutamate:coenzyme F420-1 ligase (GDP-forming) | Coenzyme F420-1 + L-Glutamate + GTP -> Coenzyme F420 + Phosphate + GDP + H+ | cytosol | 6.3.2.34 | rub:GBA63_07130 | -
D-Arabino-Hex-3-Ulose-6-Phosphate Isomerase | D-arabino-6-Phospho-hex-3-ulose <-> D-fructose-6-phosphate | cytosol | 5.3.1.27 | mip:AXH82_02215 | -
Fructose-1,6-Bisphosphatase, Putative / D-Fructose-1,6-Bisphosphate 1-Phosphohydrolase, Putative / Fbpase, Putative | D-fructose-1,6-bisphosphate + H2O <-> Phosphate + D-fructose-6-phosphate | cytosol | 3.1.3.11 | mhos:CXR34_07180 | -
Phosphofructokinase | ATP + D-fructose-6-phosphate <-> ADP + H+ + D-fructose-1,6-bisphosphate | cytosol | 2.7.1.11 | mhos:CXR34_12775 | -
Fructose-Bisphosphate Aldolase, Putative | Glycerone-phosphate + Glyceraldehyde3-phosphate <-> D-fructose-1,6-bisphosphate | cytosol | 4.1.2.13 | mhos:CXR34_07175 | -
(R)-2-phospho-3-sulfolactate phosphohydrolase | (2R)-Phosphosulfolactate + H2O -> (2R)-3-Sulfolactate + Phosphate | cytosol | 3.1.3.71 | mhos:CXR34_15460 | -
5,10-methylenetetrahydromethanopterin:glycine hydroxymethyltransferase | H4MPT + L-Serine <-> 5,10-Methylenetetrahydromethanopterin + H2O + Glycine | cytosol | 2.1.2.-, 2.1.2.1 | mhos:CXR34_14430 | -